A KEGG organism pathway
Organism: Kalymmatonema gypsitolerans (Prokaryotes > Bacteria > Cyanobacteriota > Kalymmatonema)
Derived from the reference map by orthology, which does not show that the pathway is active here.
Only part of this genome's gene assignments is listed here.

Reactions:
- Trinitrotoluene => 4-Hydroxylamino-2,6-dinitrotoluene. Trinitrotoluene + 2 NADPH + 2 H+ <=> 4-Hydroxylamino-2,6-dinitrotoluene + 2 NADP+ + H2O (R08014, EC 1.-.-.-). Catalysed by N-ethylmaleimide reductase: NIES4073_58100.
- Trinitrotoluene => 4-Hydroxylamino-2,6-dinitrotoluene. Trinitrotoluene + 2 NADH + 2 H+ <=> 4-Hydroxylamino-2,6-dinitrotoluene + 2 NAD+ + H2O (R08017, EC 1.-.-.-). Catalysed by N-ethylmaleimide reductase: NIES4073_58100.
- Trinitrotoluene => 2-Hydroxylamino-4,6-dinitrotoluene. Trinitrotoluene + 2 NADH + 2 H+ <=> 2-Hydroxylamino-4,6-dinitrotoluene + 2 NAD+ + H2O (R08042, EC 1.-.-.-). Catalysed by N-ethylmaleimide reductase: NIES4073_58100.

This pathway is Nitrotoluene degradation - Kalymmatonema gypsitolerans.
KEGG pathway scys00633
Class: Metabolism > Xenobiotics biodegradation and metabolism
